Target: Kat5
Organism: Rattus norvegicus (translated from human by orthology)
Evidence: text mining, prediction, high-throughput screens or automatic expansion of pathway diagrams; not curated as such by hand
Identifier: Q99MK2
Protein name: Histone acetyltransferase KAT5

Text-mined or predicted regulation:
Phosphorylation at Ser90 by D4A5V8 [KEA; PMID 17570479]; Mapk8 [PhosphoNetworks]